C5-Branched dibasic acid metabolism in Saccharomyces eubayanus
Subsystem of ecModel_batch (Yeast-Species-GEMs, ec_Saccharomyces_eubayanus_GEM), a genome-scale metabolic model of Saccharomyces eubayanus. It holds 7 reactions and 3 genes.

- 2-oxobutanoate + H+ + pyruvate => pmet_r_0016 in the mitochondrion. 2-aceto-2-hydroxybutanoate synthase (arm), encoded by (ILV6 [A0A0L8RMZ9_SACEU] and ILV2 [A0A0L8RDY9_SACEU]) or ILV2 [A0A0L8RDY9_SACEU].
- pmet_r_0016 [mitochondrion] + 1.7253e-05 prot_A0A0L8RDY9 [cytoplasm] + 1.7253e-05 prot_A0A0L8RMZ9 [cytoplasm] => (S)-2-acetyl-2-hydroxybutanoate [mitochondrion] + carbon dioxide [mitochondrion]. 2-aceto-2-hydroxybutanoate synthase (No1), encoded by ILV6 [A0A0L8RMZ9_SACEU] and ILV2 [A0A0L8RDY9_SACEU].
- pmet_r_0016 [mitochondrion] + 1.7253e-05 prot_A0A0L8RDY9 [cytoplasm] => (S)-2-acetyl-2-hydroxybutanoate [mitochondrion] + carbon dioxide [mitochondrion]. 2-aceto-2-hydroxybutanoate synthase (No2), encoded by ILV2 [A0A0L8RDY9_SACEU].
- (2R,3S)-3-isopropylmalate + NAD + 3.0694e-05 prot_A0A0L8RMZ4 => (2S)-2-isopropyl-3-oxosuccinate + H+ + NADH in the cytoplasm. 3-isopropylmalate dehydrogenase (No1), encoded by LEU2 [A0A0L8RMZ4_SACEU].
- H+ + 2 pyruvate => pmet_r_0097 in the mitochondrion. acetolactate synthase (arm), encoded by (ILV6 [A0A0L8RMZ9_SACEU] and ILV2 [A0A0L8RDY9_SACEU]) or ILV2 [A0A0L8RDY9_SACEU].
- 3.4507e-05 prot_A0A0L8RDY9 [cytoplasm] + 3.4507e-05 prot_A0A0L8RMZ9 [cytoplasm] + pmet_r_0097 [mitochondrion] => 2-acetyllactic acid [mitochondrion] + carbon dioxide [mitochondrion]. acetolactate synthase (No1), encoded by ILV6 [A0A0L8RMZ9_SACEU] and ILV2 [A0A0L8RDY9_SACEU].
- 3.4507e-05 prot_A0A0L8RDY9 [cytoplasm] + pmet_r_0097 [mitochondrion] => 2-acetyllactic acid [mitochondrion] + carbon dioxide [mitochondrion]. acetolactate synthase (No2), encoded by ILV2 [A0A0L8RDY9_SACEU].

Genes: ILV6, ILV2, LEU2